Organism: Trochodendron aralioides
Source: MapMan bin assignment (PLAZA 5.0)

Genes assigned to this bin (1):
- TAR626G0153

MapMan bin: Photosynthesis > photophosphorylation > ATP synthase complex > assembly > assembly factor (CGL160)
Identifier: 1.1.9.3.1
Parent bin: Photosynthesis > photophosphorylation > ATP synthase complex > assembly
